One subsystem of EMBL GEMs Thermogemmatispora carboxidivorans PM5, a genome-scale metabolic model of Thermogemmatispora carboxidivorans PM5: 3 reactions and 6 genes.
The model file names no subsystems; reactions are grouped by the subsystem or pathway that their identifiers have in BiGG, VMH, KEGG or MetaCyc, so a group may be only a fragment of its pathway.

- Crotonoyl-CoA + H+ + Nicotinamide adenine dinucleotide - reduced → Butanoyl-CoA + Nicotinamide adenine dinucleotide in the cytosol. Acyl-CoA dehydrogenase (butanoyl-CoA) (EC 1.3.99.2), encoded by WP_052887649.1 or WP_052888446.1 or WP_052889913.1.
- H+ + Trans-Hex-2-enoyl-CoA + Nicotinamide adenine dinucleotide - reduced → Hexanoyl-CoA (n-C6:0CoA) + Nicotinamide adenine dinucleotide in the cytosol. Acyl-CoA dehydrogenase (hexanoyl-CoA) (EC 1.3.1.44), encoded by WP_052889913.1.
- ATP + Coenzyme A + Tetradecanoate (n-C14:0) → AMP + Diphosphate + Tetradecanoyl-CoA (n-C14:0CoA) in the cytosol. Fatty acid  CoA ligase  tetradecanoate, encoded by WP_052891330.1 or WP_081838372.1 or WP_081838399.1.

Genes: WP_052887649.1, WP_052888446.1, WP_052889913.1, WP_052891330.1, WP_081838372.1, WP_081838399.1

Subsystem: Fatty Acid Degradation